# Non-homologous end-joining - Sinocyclocheilus grahami (golden-line barbel)
KEGG pathway sgh03450
Organism: Sinocyclocheilus grahami (golden-line barbel) (Eukaryotes > Animals > Fishes > Cypriniformes)
Derived from the reference map by orthology, which does not show that the pathway is active here.
Class: Genetic Information Processing > Replication and repair

Genes:
  107562388: DNA nucleotidylexotransferase-like [K00977; EC 2.7.7.31]
  dntt (107565064): DNA nucleotidylexotransferase [K00977; EC 2.7.7.31]
  poll (107602756): DNA polymerase lambda-like isoform X1 [K03512; EC 2.7.7.7, 4.2.99.-]
  polm (107554523): DNA-directed DNA/RNA polymerase mu-like [K03513; EC 2.7.7.7]
  107553249: probable flap endonuclease 1 homolog [K04799; EC 3.1.-.-]
  fen1 (107560242): flap endonuclease 1 [K04799; EC 3.1.-.-]
  107569743: probable flap endonuclease 1 homolog [K04799; EC 3.1.-.-]
  107589973: flap endonuclease 1-like [K04799; EC 3.1.-.-]
  prkdc (107591017): DNA-dependent protein kinase catalytic subunit isoform X1 [K06642; EC 2.7.11.1]
  lig4 (107588829): DNA ligase 4 [K10777; EC 6.5.1.1]
  mre11a (107593456): double-strand break repair protein MRE11A isoform X1 [K10865]
  107581981: LOW QUALITY PROTEIN: DNA repair protein RAD50-like [K10866; EC 3.6.-.-]
  rad50 (107587251): DNA repair protein RAD50 isoform X1 [K10866; EC 3.6.-.-]
  xrcc5 (107558378): ATP-dependent DNA helicase 2 subunit 2 [K10885]
  xrcc5 (107567713): ATP-dependent DNA helicase 2 subunit 2 [K10885]
  xrcc4 (107602040): DNA repair protein XRCC4-like [K10886]
  107581292: DNA cross-link repair 1C protein [K10887; EC 3.1.-.-]
  dclre1c (107592212): DNA cross-link repair 1C protein [K10887; EC 3.1.-.-]
  107551893: non-homologous end-joining factor 1 [K10980]
  nhej1 (107581433): non-homologous end-joining factor 1 [K10980]
